Betaine biosynthesis via choline pathway in Melanomma pulvis-pyrius CBS 109.77

Class: Amine and polyamine biosynthesis. Proteins placed by automatic annotation (unreviewed entries).

Sub-pathway: betaine aldehyde from choline (monooxygenase route)
Step 1 of 1: choline monooxygenase (EC 1.14.15.7). Genes: K505DRAFT_395317 (A0A6A6WW46), K505DRAFT_237650 (A0A6A6XIZ0)
  choline + 2 reduced [2Fe-2S]-[ferredoxin] + O2 + 2 H(+) = betaine aldehyde hydrate + 2 oxidized [2Fe-2S]-[ferredoxin] + H2O [RHEA:17769]
